# Or52e5b
Organism: Rattus norvegicus (translated from human by orthology)
Identifier: D3ZXV7

Regulation collected from pathway and interaction resources:
E2f4 regulates transcription of Or52e5b [HTRIdb; PMID 17531812]